Organism: Paraburkholderia caballeronis. Proteins placed by automatic annotation (unreviewed entries).

Sub-pathway: cob(II)yrinate a,c-diamide from precorrin-2 (aerobic route)
Step 1 of 10: precorrin-2 C(20)-methyltransferase (EC 2.1.1.130). Genes: SAMN05192542_10619 (A0A1H7NNY8)
  precorrin-2 + S-adenosyl-L-methionine = precorrin-3A + S-adenosyl-L-homocysteine + H(+) [RHEA:16841]

Sub-pathway: cob(II)yrinate a,c-diamide from sirohydrochlorin (anaerobic route)
Step 6 of 10: cobalt-precorrin-5B (C(1))-methyltransferase (EC 2.1.1.195). Genes: cbiD (SAMN05192542_10623, A0A1H7NPA2)
  Co-precorrin-5B + S-adenosyl-L-methionine = Co-precorrin-6A + S-adenosyl-L-homocysteine [RHEA:26285]
Step 10 of 10: cobyrinate a,c-diamide synthase (glutamine-hydrolyzing) (EC 6.3.5.11). Genes: cbiA (SAMN05192542_10611, A0A1H7NPV8)
  cob(II)yrinate + 2 L-glutamine + 2 ATP + 2 H2O = cob(II)yrinate a,c diamide + 2 L-glutamate + 2 ADP + 2 phosphate + 2 H(+) [RHEA:26289]

Sub-pathway: adenosylcobalamin from cob(II)yrinate a,c-diamide
Step 2 of 7: corrinoid adenosyltransferase (EC 2.5.1.17). Genes: SAMN05192542_10612 (A0A1H7NNF8)
  2 cob(II)alamin + reduced [electron-transfer flavoprotein] + 2 ATP = 2 adenosylcob(III)alamin + 2 triphosphate + oxidized [electron-transfer flavoprotein] + 3 H(+) [RHEA:28671]
  2 cob(II)yrinate a,c diamide + reduced [electron-transfer flavoprotein] + 2 ATP = 2 adenosylcob(III)yrinate a,c-diamide + 2 triphosphate + oxidized [electron-transfer flavoprotein] + 3 H(+) [RHEA:11528]
Step 5 of 7: adenosylcobinamide-phosphate guanylyltransferase (EC 2.7.7.62); adenosylcobinamide kinase (EC 2.7.1.156). Genes: SAMN05192542_109183 (A0A1H7R9H8)
  adenosylcob(III)inamide phosphate + GTP + H(+) = adenosylcob(III)inamide-GDP + diphosphate [RHEA:22712]
  adenosylcob(III)inamide + ATP = adenosylcob(III)inamide phosphate + ADP + H(+) [RHEA:15769]
  adenosylcob(III)inamide + GTP = adenosylcob(III)inamide phosphate + GDP + H(+) [RHEA:15765]
Step 7 of 7: adenosylcobinamide-GDP ribazoletransferase (EC 2.7.8.26). Genes: cobS (SAMN05192542_109178, A0A1H7R8B3)
  alpha-ribazole + adenosylcob(III)inamide-GDP = adenosylcob(III)alamin + GMP + H(+) [RHEA:16049]
  alpha-ribazole 5'-phosphate + adenosylcob(III)inamide-GDP = adenosylcob(III)alamin 5'-phosphate + GMP + H(+) [RHEA:23560]

Not placed at a step:
Member: threonine-phosphate decarboxylase (EC 4.1.1.81). Genes: SAMN05192542_109181 (A0A1H7R8M1)
  O-phospho-L-threonine + H(+) = (R)-1-aminopropan-2-yl phosphate + CO2 [RHEA:11492]
Other members. Genes: SAMN05192542_10618 (A0A1H7NNY9), SAMN05192542_10625 (A0A1H7NPE8), SAMN05192542_10622 (A0A1H7NPT5), SAMN05192542_10620 (A0A1H7NPU4), cobQ (SAMN05192542_10610, A0A1H7NPX2), SAMN05192542_10624 (A0A1H7NQW3), cobD (SAMN05192542_109182, A0A1H7R8U1), cobD (SAMN05192542_12022, A0A1H7UP23)

Pathway: adenosylcobalamin biosynthesis (cofactor biosynthesis) in Paraburkholderia caballeronis.
